Organism: Botrytis cinerea B05.10. Proteins placed by automatic annotation (unreviewed entries).

Sub-pathway: L-kynurenine from L-tryptophan
Step 2 of 2: arylformamidase (EC 3.5.1.9). Genes: BCIN_12g05660 (A0A384JZR5)
  N-formyl-L-kynurenine + H2O = L-kynurenine + formate + H(+) [RHEA:13009]

Pathway: L-tryptophan degradation via kynurenine pathway (amino-acid degradation) in Botrytis cinerea B05.10.
